# Tyrosine metabolism - Advenella kashmirensis
KEGG pathway aka00350
Organism: Advenella kashmirensis (Prokaryotes > Bacteria > Betaproteobacteria > Advenella)
The steps and any description are KEGG's general ones. This genome's genes are matched to them by orthology.
Class: Metabolism > Amino acid metabolism

Reactions:
- L-Tyrosine <=> 3-(4-Hydroxyphenyl)pyruvate. L-Tyrosine + 2-Oxoglutarate <=> 3-(4-Hydroxyphenyl)pyruvate + L-Glutamate (R00734, EC 2.6.1.1, 2.6.1.9). Catalysed by aspartate aminotransferase: TKWG_05430; histidinol-phosphate aminotransferase: TKWG_13430, TKWG_10575.
- Homogentisate => 4-Maleylacetoacetate. Homogentisate + Oxygen <=> 4-Maleylacetoacetate (R02519, EC 1.13.11.5). Catalysed by homogentisate 1,2-dioxygenase: TKWG_22370.
- Maleylpyruvate <=> 3-Fumarylpyruvate (R03868, EC 5.2.1.4). Catalysed by maleylpyruvate isomerase: TKWG_19780.
- 3-Fumarylpyruvate => Pyruvate + Fumarate. 3-Fumarylpyruvate + H2O <=> Fumarate + Pyruvate (R01085, EC 3.7.1.20). Catalysed by fumarylpyruvate hydrolase: TKWG_19775.
- 2-Hydroxyhepta-2,4-dienedioate => 2,4-Dihydroxyhept-2-enedioate. 2-Hydroxyhepta-2,4-dienedioate + H2O <=> 2,4-Dihydroxyhept-2-enedioate (R06897, EC 4.2.1.-). Catalysed by 2-oxo-hept-3-ene-1,7-dioate hydratase: TKWG_21310.
- 2,4-Dihydroxyhept-2-enedioate => Succinate semialdehyde. Succinate semialdehyde + Pyruvate <=> 2,4-Dihydroxyhept-2-enedioate (R01647, EC 4.1.2.52). Catalysed by 4-hydroxy-2-oxoheptanedioate aldolase: TKWG_21305, TKWG_15780.
- Succinate semialdehyde => Succinate. Succinate semialdehyde + NAD+ + H2O <=> Succinate + NADH + H+ (R00713, EC 1.2.1.16). Catalysed by succinate-semialdehyde dehydrogenase / glutarate-semialdehyde dehydrogenase: TKWG_07460, TKWG_24295, TKWG_23620.
- Succinate semialdehyde => Succinate. Succinate semialdehyde + NADP+ + H2O <=> Succinate + NADPH + H+ (R00714, EC 1.2.1.16, 1.2.1.79). Catalysed by succinate-semialdehyde dehydrogenase / glutarate-semialdehyde dehydrogenase: TKWG_07460, TKWG_24295, TKWG_23620.
- 2-Oxohept-3-enedioate => 2,4-Dihydroxyhept-2-enedioate. 2-Oxohept-3-enedioate + H2O <=> 2,4-Dihydroxyhept-2-enedioate (R04132, EC 4.2.1.-). Catalysed by 2-oxo-hept-3-ene-1,7-dioate hydratase: TKWG_21310.
- 3,4-Dihydroxyphenylethyleneglycol <=> 3,4-Dihydroxymandelaldehyde. 3,4-Dihydroxyphenylethyleneglycol + NAD+ <=> 3,4-Dihydroxymandelaldehyde + NADH + H+ (R04880, EC 1.1.1.1). Catalysed by S-(hydroxymethyl)glutathione dehydrogenase / alcohol dehydrogenase: TKWG_16065; alcohol dehydrogenase, propanol-preferring: TKWG_14435.
